Molybdopterin biosynthesis in Pedobacter endophyticus

Class: Cofactor biosynthesis. Proteins placed by automatic annotation (unreviewed entries).

Member: molybdopterin adenylyltransferase (EC 2.7.7.75). Genes: IZT61_05375 (A0A7S9Q0E7)
  molybdopterin + ATP + H(+) = adenylyl-molybdopterin + diphosphate [RHEA:31331]
Member: molybdopterin molybdotransferase (EC 2.10.1.1). Genes: IZT61_05355 (A0A7S9L1D5)
  adenylyl-molybdopterin + molybdate = Mo-molybdopterin + AMP + H(+) [RHEA:35047]
Member: GTP 3',8-cyclase (EC 4.1.99.22). Genes: moaA (IZT61_05350, A0A7S9L1D8)
  GTP + AH2 + S-adenosyl-L-methionine = (8S)-3',8-cyclo-7,8-dihydroguanosine 5'-triphosphate + 5'-deoxyadenosine + L-methionine + A + H(+) [RHEA:49576]
